Leptospira borgpetersenii serovar Tarassovi USDA TAL-010

Carbohydrate-active enzymes of this genome, by CAZy family (locus or protein name [GenBank protein]).
Taxonomy ID: 280506
Lineage: cellular organisms; Bacteria; Pseudomonadati; Spirochaetota; Leptospiria; Leptospirales; Leptospiraceae; Leptospira; Leptospira borgpetersenii
Glycoside Hydrolases (GH) in 12 proteins; GlycosylTransferases (GT) in 51 proteins; Carbohydrate Esterases (CE) in 1 proteins; Carbohydrate-Binding Modules (CBM) in 5 proteins

GH3
  ACO1KA_06180 [XSA93578.1]
GH5
  ACO1KA_17860 [XSA93813.1]
GH13
  ACO1KA_05390 [XSA93045.1]
GH18
  ACO1KA_12290 [XSA93660.1]
  ACO1KA_08365 [XSA90801.1]
GH23
  ACO1KA_02285 [XSA92535.1]
  ACO1KA_18065 [XSA93847.1]
GH36
  ACO1KA_04545 [XSA92902.1]
GH42
  ACO1KA_00160 [XSA92182.1]
GH171
  ACO1KA_12310 [XSA91455.1]
  ACO1KA_07285 [XSA93358.1]
GHnc
  ACO1KA_16005 [XSA92072.1]
GT2
  ACO1KA_06975 [XSA93310.1]
  ACO1KA_12655 [XSA91512.1]
  ACO1KA_09815 [XSA91049.1]
  ACO1KA_09920 [XSA91069.1]
  ACO1KA_07485 [XSA93391.1]
  ACO1KA_04430 [XSA92884.1]
  ACO1KA_09790 [XSA91044.1]
  ACO1KA_12705 [XSA91522.1]
  ACO1KA_09780 [XSA91042.1]
  ACO1KA_05655 [XSA93084.1]
  ACO1KA_09820 [XSA91050.1]
  ACO1KA_13420 [XSA91643.1]
  ACO1KA_15060 [XSA91902.1]
  ACO1KA_10140 [XSA91108.1]
  ACO1KA_09785 [XSA91043.1]
  ACO1KA_13410 [XSA93672.1]
  ACO1KA_09825 [XSA91051.1]
  ACO1KA_07105 [XSA93591.1]
  ACO1KA_11215 [XSA91285.1]
GT4
  ACO1KA_03690 [XSA92769.1]
  ACO1KA_16065 [XSA92084.1]
  ACO1KA_07840 [XSA93455.1]
  ACO1KA_00965 [XSA92311.1]
  ACO1KA_09870 [XSA91060.1]
  ACO1KA_15215 [XSA91932.1]
  ACO1KA_09890 [XSA91064.1]
  ACO1KA_17370 [XSA93732.1]
  ACO1KA_08660 [XSA90853.1]
  ACO1KA_00970 [XSA92312.1]
  ACO1KA_09945 [XSA91073.1]
  ACO1KA_00975 [XSA92313.1]
GT9
  ACO1KA_07850 [XSA93457.1]
  ACO1KA_05730 [XSA93095.1]
GT19
  ACO1KA_04560 (LpxB) [XSA92905.1]
GT26
  ACO1KA_07085 [XSA93330.1]
GT28
  ACO1KA_14455 [XSA91805.1]
GT30
  ACO1KA_05460 [XSA93056.1]
GT51
  ACO1KA_01370 [XSA93516.1]
  ACO1KA_01605 [XSA92423.1]
  ACO1KA_05110 [XSA92998.1]
  ACO1KA_03110 [XSA92671.1]
  ACO1KA_03415 [XSA92725.1]
  ACO1KA_07915 (PbpC) [XSA93470.1]
GT89
  ACO1KA_07045 [XSA93323.1]
  ACO1KA_14475 [XSA91808.1]
GT119
  ACO1KA_14450 [XSA91804.1]
  ACO1KA_06025 (RodA) [XSA93147.1]
GT121
  ACO1KA_07845 [XSA93456.1]
GTnc
  ACO1KA_17375 [XSA93733.1]
  ACO1KA_09960 [XSA91076.1]
  ACO1KA_09840 [XSA91054.1]
CE11
  ACO1KA_08630 (LpxC) [XSA90848.1]
CBM50
  ACO1KA_15470 [XSA91976.1]
  ACO1KA_12205 [XSA91440.1]
  ACO1KA_08960 [XSA90905.1]
CBM50+CBM50
  ACO1KA_01615 [XSA92425.1]
CBMnc
  ACO1KA_09305 [XSA90970.1]